# Protein biosynthesis > translation termination > ribosome recycling factor (RLI/ABCE)

Organism: Oryza sativa ssp. japonica
Source: MapMan bin assignment (PLAZA 5.0)

Genes assigned to this bin (2):
- LOC4350692 (ABC transporter E family member 2)
- LOC4329031 (ABC transporter E family member 2)

Identifier: 17.6.1
Parent bin: Protein biosynthesis > translation termination
